Methylglyoxal degradation in Pandoraea bronchicola

Class: Secondary metabolite metabolism. Proteins placed by automatic annotation (unreviewed entries).

Sub-pathway: (R)-lactate from methylglyoxal
Step 1 of 2: lactoylglutathione lyase (EC 4.4.1.5). Genes: gloA (PBR20603_03751, A0A5E5BWD9)
  (R)-S-lactoylglutathione = methylglyoxal + glutathione [RHEA:19069]
Step 2 of 2: hydroxyacylglutathione hydrolase (EC 3.1.2.6). Genes: gloB (PBR20603_04252, A0A5E5C0Y3)
  an S-(2-hydroxyacyl)glutathione + H2O = a 2-hydroxy carboxylate + glutathione + H(+) [RHEA:21864]
